L-proline biosynthesis in Corallococcus terminator

Class: Amino-acid biosynthesis. Proteins placed by automatic annotation (unreviewed entries).

Sub-pathway: L-glutamate 5-semialdehyde from L-glutamate
Step 1 of 2: glutamate 5-kinase (EC 2.7.2.11). Genes: proB (D7V88_35490, A0A3A8I2U2)
  L-glutamate + ATP = L-glutamyl 5-phosphate + ADP [RHEA:14877]
